Organism: Micromonas commoda
Source: MapMan bin assignment (PLAZA 5.0)

Genes assigned to this bin (1):
- MCO11G183

MapMan bin: RNA biosynthesis > RNA polymerase II-dependent transcription > transcription initiation > TFIIh basal transcription factor complex > core module > component SSL1
Identifier: 15.3.3.5.1.2
Parent bin: RNA biosynthesis > RNA polymerase II-dependent transcription > transcription initiation > TFIIh basal transcription factor complex > core module
